RNA processing > pre-mRNA splicing > U2-type-intron-specific major spliceosome > U1 small nuclear ribonucleoprotein particle (snRNP) > protein factor (U1A)
Fragaria vesca, MapMan bin assignment (PLAZA 5.0)

Identifier: 16.2.1.1.2
Parent bin: RNA processing > pre-mRNA splicing > U2-type-intron-specific major spliceosome > U1 small nuclear ribonucleoprotein particle (snRNP)

Genes assigned to this bin (1):
- FvH4_2g25850
